EMBL GEMs Komagataeibacter medellinensis NBRC 3288: Glycerophospholipid metabolism
Organism: Komagataeibacter medellinensis NBRC 3288
114 reactions and 18 genes.
The model file names no subsystems; reactions are grouped by the subsystem or pathway that their identifiers have in BiGG, VMH, KEGG or MetaCyc, so a group may be only a fragment of its pathway.

reaction | equation | compartment | EC | gene rule | PMID
Acyl-(acyl carrier protein):phosphate acyltransferase (C12:0) | Dodecanoyl-ACP (n-C12:0ACP) + H+ + Phosphate -> Acyl carrier protein + Dodecanoly-phosphate (n-C12:0) | cytosol | - | WP_014104883.1 or (WP_003618476.1 and WP_014104883.1) | -
Acyl-phosphate:glycerol-3-phosphate acyltransferase (C12:0) | Dodecanoly-phosphate (n-C12:0) + Glycerol 3-phosphate -> 1-dodecanoyl-sn-glycerol 3-phosphate + H+ + Phosphate | cytosol | - | WP_014105205.1 | -
1-tetradecanoyl-sn-glycerol 3-phosphate O-acyltransferase (n-C12:0) | 1-dodecanoyl-sn-glycerol 3-phosphate + Dodecanoyl-ACP (n-C12:0ACP) -> Acyl carrier protein + 1,2-didodecanoyl-sn-glycerol 3-phosphate | cytosol | 2.3.1.51 | WP_014104942.1 or WP_014105400.1 | -
CDP-diacylglycerol synthetase (n-C12:0) | CTP + H+ + 1,2-didodecanoyl-sn-glycerol 3-phosphate -> CDP-1,2-didodecanoylglycerol + Diphosphate | cytosol | 2.7.7.41 | WP_014106486.1 | -
CDP-Diacylglycerol pyrophostatase (n-C12:0) | CDP-1,2-didodecanoylglycerol + H2O -> CMP + 2 H+ + 1,2-didodecanoyl-sn-glycerol 3-phosphate | cytosol | 3.6.1.26 | WP_014104178.1 | -
Phosphatidylglycerol synthase (n-C12:0) | CDP-1,2-didodecanoylglycerol + Glycerol 3-phosphate -> CMP + H+ + Phosphatidylglycerophosphate (didodecanoyl, n-C12:0) | cytosol | 2.7.8.5 | WP_014104678.1 | -
Phosphatidylglycerol phosphate phosphatase (n-C14:0) | H2O + Phosphatidylglycerophosphate (didodecanoyl, n-C12:0) -> Phosphatidylglycerol (didodecanoyl, n-C12:0) + Phosphate | cytosol | 3.1.3.27 | WP_014104730.1 | -
Acyl-(acyl carrier protein):phosphate acyltransferase (C14:0) | H+ + Myristoyl-ACP (n-C14:0ACP) + Phosphate -> Acyl carrier protein + Tetradecanoyl-phosphate (n-C14:0) | cytosol | - | WP_014104883.1 or (WP_003618476.1 and WP_014104883.1) | -
Acyl-phosphate:glycerol-3-phosphate acyltransferase (C14:0) | Glycerol 3-phosphate + Tetradecanoyl-phosphate (n-C14:0) -> 1-tetradecanoyl-sn-glycerol 3-phosphate + H+ + Phosphate | cytosol | - | WP_014105205.1 | -
1-tetradecanoyl-sn-glycerol 3-phosphate O-acyltransferase (n-C14:0) | 1-tetradecanoyl-sn-glycerol 3-phosphate + Myristoyl-ACP (n-C14:0ACP) -> Acyl carrier protein + 1,2-ditetradecanoyl-sn-glycerol 3-phosphate | cytosol | 2.3.1.51 | WP_014104942.1 or WP_014105400.1 | -
CDP-diacylglycerol synthetase (n-C14:0) | CTP + H+ + 1,2-ditetradecanoyl-sn-glycerol 3-phosphate -> CDP-1,2-ditetradecanoylglycerol + Diphosphate | cytosol | 2.7.7.41 | WP_014106486.1 | -
CDP-Diacylglycerol pyrophostatase (n-C14:0) | CDP-1,2-ditetradecanoylglycerol + H2O -> CMP + 2 H+ + 1,2-ditetradecanoyl-sn-glycerol 3-phosphate | cytosol | 3.6.1.26 | WP_014104178.1 | -
Phosphatidylglycerol synthase (n-C14:0) | CDP-1,2-ditetradecanoylglycerol + Glycerol 3-phosphate -> CMP + H+ + Phosphatidylglycerophosphate (ditetradecanoyl, n-C14:0) | cytosol | - | WP_014104678.1 | -
Phosphatidylglycerol phosphate phosphatase (n-C14:0) | H2O + Phosphatidylglycerophosphate (ditetradecanoyl, n-C14:0) -> Phosphatidylglycerol (ditetradecanoyl, n-C14:0) + Phosphate | cytosol | - | WP_014104730.1 | -
Phosphatidylserine syntase (n-C14:0) | CDP-1,2-ditetradecanoylglycerol + L-Serine -> CMP + H+ + Phosphatidylserine (ditetradecanoyl, n-C14:0) | cytosol | - | - | -
Phosphatidylserine decarboxylase (n-C14:0) | H+ + Phosphatidylserine (ditetradecanoyl, n-C14:0) -> CO2 + Phosphatidylethanolamine (ditetradecanoyl, n-C14:0) | cytosol | - | - | -
Acyl-(acyl carrier protein):phosphate acyltransferase (C14:1) | H+ + Phosphate + Cis-tetradec-7-enoyl-[acyl-carrier protein] (n-C14:1) -> Acyl carrier protein + Tetradecanoyl-phosphate (n-C14:1) | cytosol | - | WP_014104883.1 or (WP_003618476.1 and WP_014104883.1) | -
Acyl-phosphate:glycerol-3-phosphate acyltransferase (C14:1) | Glycerol 3-phosphate + Tetradecanoyl-phosphate (n-C14:1) -> 1-tetradec-7-enoyl-sn-glycerol 3-phosphate + H+ + Phosphate | cytosol | - | WP_014105205.1 | -
1-tetradec-7-enoyl-sn-glycerol 3-phosphate O-acyltransferase (n-C14:1) | 1-tetradec-7-enoyl-sn-glycerol 3-phosphate + Cis-tetradec-7-enoyl-[acyl-carrier protein] (n-C14:1) -> Acyl carrier protein + 1,2-ditetradec-7-enoyl-sn-glycerol 3-phosphate | cytosol | 2.3.1.51 | WP_014104942.1 | -
CDP-diacylglycerol synthetase (n-C14:1) | CTP + H+ + 1,2-ditetradec-7-enoyl-sn-glycerol 3-phosphate -> CDP-1,2-ditetradec-7-enoylglycerol + Diphosphate | cytosol | 2.7.7.41 | WP_014106486.1 | -
CDP-Diacylglycerol pyrophostatase (n-C14:1) | CDP-1,2-ditetradec-7-enoylglycerol + H2O -> CMP + 2 H+ + 1,2-ditetradec-7-enoyl-sn-glycerol 3-phosphate | cytosol | 3.6.1.26 | WP_014104178.1 | -
Phosphatidylglycerol synthase (n-C14:1) | CDP-1,2-ditetradec-7-enoylglycerol + Glycerol 3-phosphate -> CMP + H+ + Phosphatidylglycerophosphate (ditetradec-7-enoyl, n-C14:1) | cytosol | - | WP_014104678.1 | -
Phosphatidylglycerol phosphate phosphatase (n-C14:1) | H2O + Phosphatidylglycerophosphate (ditetradec-7-enoyl, n-C14:1) -> Phosphatidylglycerol (ditetradec-7-enoyl, n-C14:1) + Phosphate | cytosol | - | WP_014104730.1 | -
Phosphatidylserine syntase (n-C14:1) | CDP-1,2-ditetradec-7-enoylglycerol + L-Serine -> CMP + H+ + Phosphatidylserine (ditetradec-7-enoyl, n-C14:1) | cytosol | - | - | -
Phosphatidylserine decarboxylase (n-C14:1) | H+ + Phosphatidylserine (ditetradec-7-enoyl, n-C14:1) -> CO2 + Phosphatidylethanolamine (ditetradec-7-enoyl, n-C14:1) | cytosol | - | - | -
Acyl-(acyl carrier protein):phosphate acyltransferase (C16:0) | H+ + Palmitoyl-ACP (n-C16:0ACP) + Phosphate -> Acyl carrier protein + Hexadecanoyl-phosphate (n-C16:0) | cytosol | - | WP_014104883.1 or (WP_003618476.1 and WP_014104883.1) | -
Acyl-phosphate:glycerol-3-phosphate acyltransferase (C16:0) | Glycerol 3-phosphate + Hexadecanoyl-phosphate (n-C16:0) -> 1-hexadecanoyl-sn-glycerol 3-phosphate + H+ + Phosphate | cytosol | - | WP_014105205.1 | -
1-hexadecanoyl-sn-glycerol 3-phosphate O-acyltransferase (n-C16:0) | 1-hexadecanoyl-sn-glycerol 3-phosphate + Palmitoyl-ACP (n-C16:0ACP) -> Acyl carrier protein + 1,2-dihexadecanoyl-sn-glycerol 3-phosphate | cytosol | 2.3.1.51 | WP_014104942.1 or WP_014105400.1 | -
CDP-diacylglycerol synthetase (n-C16:0) | CTP + H+ + 1,2-dihexadecanoyl-sn-glycerol 3-phosphate -> CDP-1,2-dihexadecanoylglycerol + Diphosphate | cytosol | 2.7.7.41 | WP_014106486.1 | -
CDP-Diacylglycerol pyrophostatase (n-C16:0) | CDP-1,2-dihexadecanoylglycerol + H2O -> CMP + 2 H+ + 1,2-dihexadecanoyl-sn-glycerol 3-phosphate | cytosol | 3.6.1.26 | WP_014104178.1 | -
Phosphatidate phosphatase (n-C16:0) | H2O + 1,2-dihexadecanoyl-sn-glycerol 3-phosphate -> 1,2-Diacyl-sn-glycerol (dihexadecanoyl, n-C16:0) + Phosphate | cytosol | 3.1.3.4 | WP_081477870.1 | -
Diacylglycerol kinase (n-C16:0) | 1,2-Diacyl-sn-glycerol (dihexadecanoyl, n-C16:0) + ATP -> ADP + H+ + 1,2-dihexadecanoyl-sn-glycerol 3-phosphate | cytosol | 2.7.1.107 | WP_014104255.1 | -
Phosphatidylglycerol synthase (n-C16:0) | CDP-1,2-dihexadecanoylglycerol + Glycerol 3-phosphate -> CMP + H+ + Phosphatidylglycerophosphate (dihexadecanoyl, n-C16:0) | cytosol | 2.7.8.5 | WP_014104678.1 | -
Phosphatidylglycerol phosphate phosphatase (n-C16:0) | H2O + Phosphatidylglycerophosphate (dihexadecanoyl, n-C16:0) -> Phosphatidylglycerol (dihexadecanoyl, n-C16:0) + Phosphate | cytosol | 3.1.3.27 | WP_014104730.1 | -
Phosphatidylserine syntase (n-C16:0) | CDP-1,2-dihexadecanoylglycerol + L-Serine -> CMP + H+ + Phosphatidylserine (dihexadecanoyl, n-C16:0) | cytosol | 2.7.8.8 | WP_041247638.1 | -
Phosphatidylserine decarboxylase (n-C16:0) | H+ + Phosphatidylserine (dihexadecanoyl, n-C16:0) -> CO2 + Phosphatidylethanolamine (dihexadecanoyl, n-C16:0) | cytosol | 4.1.1.65 | WP_014104946.1 | -
Acyl-(acyl carrier protein):phosphate acyltransferase (C16:1) | H+ + Cis-hexadec-9-enoyl-[acyl-carrier protein] (n-C16:1) + Phosphate -> Acyl carrier protein + Hexadecanoyl-phosphate (n-C16:1) | cytosol | - | WP_014104883.1 or (WP_003618476.1 and WP_014104883.1) | -
Acyl-phosphate:glycerol-3-phosphate acyltransferase (C16:1) | Glycerol 3-phosphate + Hexadecanoyl-phosphate (n-C16:1) -> 1-hexadec-9-enoyl-sn-glycerol 3-phosphate + H+ + Phosphate | cytosol | - | WP_014105205.1 | -
1-hexadec-7-enoyl-sn-glycerol 3-phosphate O-acyltransferase (n-C16:1) | 1-hexadec-9-enoyl-sn-glycerol 3-phosphate + Cis-hexadec-9-enoyl-[acyl-carrier protein] (n-C16:1) -> Acyl carrier protein + 1,2-dihexadec-9-enoyl-sn-glycerol 3-phosphate | cytosol | 2.3.1.51 | WP_014104942.1 or WP_014105400.1 | -
CDP-diacylglycerol synthetase (n-C16:1) | CTP + H+ + 1,2-dihexadec-9-enoyl-sn-glycerol 3-phosphate -> CDP-1,2-dihexadec-9-enoylglycerol + Diphosphate | cytosol | 2.7.7.41 | WP_014106486.1 | -
CDP-Diacylglycerol pyrophostatase (n-C16:1) | CDP-1,2-dihexadec-9-enoylglycerol + H2O -> CMP + 2 H+ + 1,2-dihexadec-9-enoyl-sn-glycerol 3-phosphate | cytosol | 3.6.1.26 | WP_014104178.1 | -
Phosphatidylglycerol synthase (n-C16:1) | CDP-1,2-dihexadec-9-enoylglycerol + Glycerol 3-phosphate -> CMP + H+ + Phosphatidylglycerophosphate (dihexadec-9-enoyl, n-C16:1) | cytosol | 2.7.8.5 | WP_014104678.1 | -
Phosphatidylglycerol phosphate phosphatase (n-C16:1) | H2O + Phosphatidylglycerophosphate (dihexadec-9-enoyl, n-C16:1) -> Phosphatidylglycerol (dihexadec-9-enoyl, n-C16:1) + Phosphate | cytosol | 3.1.3.27 | WP_014104730.1 | -
Phosphatidylserine syntase (n-C16:1) | CDP-1,2-dihexadec-9-enoylglycerol + L-Serine -> CMP + H+ + Phosphatidylserine (dihexadec-9-enoyl, n-C16:1) | cytosol | 2.7.8.8 | - | -
Phosphatidylserine decarboxylase (n-C16:1) | H+ + Phosphatidylserine (dihexadec-9-enoyl, n-C16:1) -> CO2 + Phosphatidylethanolamine (dihexadec-9enoyl, n-C16:1) | cytosol | 4.1.1.65 | - | -
Acyl-(acyl carrier protein):phosphate acyltransferase (C18:0) | H+ + Octadecanoyl-ACP (n-C18:0ACP) + Phosphate -> Acyl carrier protein + Octadecanoyl-phosphate (n-C18:0) | cytosol | - | WP_014104883.1 or (WP_003618476.1 and WP_014104883.1) | -
Acyl-phosphate:glycerol-3-phosphate acyltransferase (C18:0) | Glycerol 3-phosphate + Octadecanoyl-phosphate (n-C18:0) -> 1-octadecanoyl-sn-glycerol 3-phosphate + H+ + Phosphate | cytosol | - | WP_014105205.1 | -
1-octadecanoyl-sn-glycerol 3-phosphate O-acyltransferase (n-C18:0) | 1-octadecanoyl-sn-glycerol 3-phosphate + Octadecanoyl-ACP (n-C18:0ACP) -> Acyl carrier protein + 1,2-dioctadecanoyl-sn-glycerol 3-phosphate | cytosol | 2.3.1.51 | WP_014104942.1 or WP_014105400.1 | -
CDP-diacylglycerol synthetase (n-C18:0) | CTP + H+ + 1,2-dioctadecanoyl-sn-glycerol 3-phosphate -> CDP-1,2-dioctadecanoylglycerol + Diphosphate | cytosol | 2.7.7.41 | WP_014106486.1 | -
CDP-Diacylglycerol pyrophostatase (n-C18:0) | CDP-1,2-dioctadecanoylglycerol + H2O -> CMP + 2 H+ + 1,2-dioctadecanoyl-sn-glycerol 3-phosphate | cytosol | 3.6.1.26 | WP_014104178.1 | -
Phosphatidylglycerol synthase (n-C18:0) | CDP-1,2-dioctadecanoylglycerol + Glycerol 3-phosphate -> CMP + H+ + Phosphatidylglycerophosphate (dioctadecanoyl, n-C18:0) | cytosol | 2.7.8.5 | WP_014104678.1 | -
Phosphatidylglycerol phosphate phosphatase (n-C18:0) | H2O + Phosphatidylglycerophosphate (dioctadecanoyl, n-C18:0) -> Phosphatidylglycerol (dioctadecanoyl, n-C18:0) + Phosphate | cytosol | 3.1.3.27 | WP_014104730.1 | -
Phosphatidylserine syntase (n-C18:0) | CDP-1,2-dioctadecanoylglycerol + L-Serine -> CMP + H+ + Phosphatidylserine (dioctadecanoyl, n-C18:0) | cytosol | 2.7.8.8 | WP_041247638.1 | -
Phosphatidylserine decarboxylase (n-C18:0) | H+ + Phosphatidylserine (dioctadecanoyl, n-C18:0) -> CO2 + Phosphatidylethanolamine (dioctadecanoyl, n-C18:0) | cytosol | 4.1.1.65 | WP_014104946.1 | -
Acyl-(acyl carrier protein):phosphate acyltransferase (C18:1) | H+ + Cis-octadec-11-enoyl-[acyl-carrier protein] (n-C18:1) + Phosphate -> Acyl carrier protein + Octadecanoyl-phosphate (n-C18:1) | cytosol | - | WP_014104883.1 or (WP_003618476.1 and WP_014104883.1) | -
Acyl-phosphate:glycerol-3-phosphate acyltransferase (C18:1) | Glycerol 3-phosphate + Octadecanoyl-phosphate (n-C18:1) -> 1-octadec-11-enoyl-sn-glycerol 3-phosphate + H+ + Phosphate | cytosol | - | WP_014105205.1 | -
1-octadec-7-enoyl-sn-glycerol 3-phosphate O-acyltransferase (n-C18:1) | 1-octadec-11-enoyl-sn-glycerol 3-phosphate + Cis-octadec-11-enoyl-[acyl-carrier protein] (n-C18:1) -> Acyl carrier protein + 1,2-dioctadec-11-enoyl-sn-glycerol 3-phosphate | cytosol | 2.3.1.51 | WP_014104942.1 or WP_014105400.1 | -
CDP-diacylglycerol synthetase (n-C18:1) | CTP + H+ + 1,2-dioctadec-11-enoyl-sn-glycerol 3-phosphate -> CDP-1,2-dioctadec-11-enoylglycerol + Diphosphate | cytosol | 2.7.7.41 | WP_014106486.1 | -
CDP-Diacylglycerol pyrophostatase (n-C18:1) | CDP-1,2-dioctadec-11-enoylglycerol + H2O -> CMP + 2 H+ + 1,2-dioctadec-11-enoyl-sn-glycerol 3-phosphate | cytosol | 3.6.1.26 | WP_014104178.1 | -
Phosphatidylglycerol synthase (n-C18:1) | CDP-1,2-dioctadec-11-enoylglycerol + Glycerol 3-phosphate -> CMP + H+ + Phosphatidylglycerophosphate (dioctadec-11-enoyl, n-C18:1) | cytosol | 2.7.8.5 | WP_014104678.1 | -
Phosphatidylglycerol phosphate phosphatase (n-C18:1) | H2O + Phosphatidylglycerophosphate (dioctadec-11-enoyl, n-C18:1) -> Phosphatidylglycerol (dioctadec-11-enoyl, n-C18:1) + Phosphate | cytosol | 3.1.3.27 | WP_014104730.1 | -
Phosphatidylserine syntase (n-C18:1) | CDP-1,2-dioctadec-11-enoylglycerol + L-Serine -> CMP + H+ + Phosphatidylserine (dioctadec-11-enoyl, n-C18:1) | cytosol | 2.7.8.8 | - | -
Phosphatidylserine decarboxylase (n-C18:1) | H+ + Phosphatidylserine (dioctadec-11-enoyl, n-C18:1) -> CO2 + Phosphatidylethanolamine (dioctadec-11-enoyl, n-C18:1) | cytosol | 4.1.1.65 | - | -
Diacylglycerol kinase (n-C12:0) | 1,2-Diacyl-sn-glycerol (didodecanoyl, n-C12:0) + ATP -> ADP + H+ + 1,2-didodecanoyl-sn-glycerol 3-phosphate | cytosol | - | WP_014104255.1 | -
Diacylglycerol kinase (n-C14:0) | 1,2-Diacyl-sn-glycerol (ditetradecanoyl, n-C14:0) + ATP -> ADP + H+ + 1,2-ditetradecanoyl-sn-glycerol 3-phosphate | cytosol | - | WP_014104255.1 | -
Diacylglycerol kinase (n-C14:1) | 1,2-Diacyl-sn-glycerol (ditetradec-7-enoyl, n-C14:1) + ATP -> ADP + H+ + 1,2-ditetradec-7-enoyl-sn-glycerol 3-phosphate | cytosol | - | WP_014104255.1 | -
Diacylglycerol kinase (n-C16:1) | 1,2-Diacyl-sn-glycerol (dihexadec-9-enoyl, n-C16:1) + ATP -> ADP + H+ + 1,2-dihexadec-9-enoyl-sn-glycerol 3-phosphate | cytosol | - | WP_014104255.1 | -
Diacylglycerol kinase (n-C18:0) | 1,2-Diacyl-sn-glycerol (dioctadecanoyl, n-C18:0) + ATP -> ADP + H+ + 1,2-dioctadecanoyl-sn-glycerol 3-phosphate | cytosol | - | WP_014104255.1 | -
Diacylglycerol kinase (n-C18:1) | 1,2-Diacyl-sn-glycerol (dioctadec-11-enoyl, n-C18:1) + ATP -> ADP + H+ + 1,2-dioctadec-11-enoyl-sn-glycerol 3-phosphate | cytosol | - | WP_014104255.1 | -
Lysophospholipase L2 (2-acylglycerophosphotidate, n-C12:0) | 2-dodecanoyl-sn-glycerol 3-phosphate + H2O -> Dodecanoate (n-C12:0) + Glycerol 3-phosphate + 2 H+ | cytosol | 3.1.1.5 | - | -
Glycerol-3-phosphate dehydrogenase (NAD) | Glycerol 3-phosphate + Nicotinamide adenine dinucleotide <-> Dihydroxyacetone phosphate + H+ + Nicotinamide adenine dinucleotide - reduced | cytosol | 1.1.1.94 | WP_041247893.1 | -
Lysophospholipase L2 (2-acylglycerophosphotidate, n-C16:1) | 2-hexadec-9-enoyl-sn-glycerol 3-phosphate + H2O -> Glycerol 3-phosphate + 2 H+ + Hexadecenoate (n-C16:1) | cytosol | - | - | -
Lysophospholipase L2 (2-acylglycerophosphoethanolamine, n-C14:0) | 2-Acyl-sn-glycero-3-phosphoethanolamine (n-C14:0) + H2O -> Sn-Glycero-3-phosphoethanolamine + H+ + Tetradecanoate (n-C14:0) | cytosol | - | - | -
Glycerophosphodiester phosphodiesterase (Glycerophosphoethanolamine) | Sn-Glycero-3-phosphoethanolamine + H2O -> Ethanolamine + Glycerol 3-phosphate + H+ | cytosol | 3.1.4.46 | WP_014105550.1 | -
Lysophospholipase L2 (2-acylglycerophosphoethanolamine, n-C14:1) | 2-Acyl-sn-glycero-3-phosphoethanolamine (n-C14:1) + H2O -> Sn-Glycero-3-phosphoethanolamine + H+ + Tetradecenoate (n-C14:1) | cytosol | - | - | -
Lysophospholipase L2 (2-acylglycerophosphoethanolamine, n-C16:0) | 2-Acyl-sn-glycero-3-phosphoethanolamine (n-C16:0) + H2O -> Sn-Glycero-3-phosphoethanolamine + H+ + Hexadecanoate (n-C16:0) | cytosol | 3.1.1.5 | WP_014105598.1 | -
Lysophospholipase L2 (2-acylglycerophosphoethanolamine, n-C18:0) | 2-Acyl-sn-glycero-3-phosphoethanolamine (n-C18:0) + H2O -> Sn-Glycero-3-phosphoethanolamine + H+ + Octadecanoate (n-C18:0) | cytosol | 3.1.1.5 | WP_014105598.1 | -
Phosphatidylglycerol phosphate phosphatase (periplasm, n-C14:0) | H2O + Phosphatidylglycerophosphate (didodecanoyl, n-C12:0) -> Phosphatidylglycerol (didodecanoyl, n-C12:0) + Phosphate | periplasm | 3.1.3.27 | WP_014104730.1 | -
Cardiolipin synthase (periplasmic, n-C12:0) | 2 Phosphatidylglycerol (didodecanoyl, n-C12:0) <-> Cardiolipin (tetradodecanoyl, n-C12:0) + Glycerol | periplasm | - | WP_041247306.1 or WP_041247609.1 | -
Cardiolipin hydrolase (periplasm, n-C12:0) | Cardiolipin (tetradodecanoyl, n-C12:0) + H2O -> H+ + 1,2-didodecanoyl-sn-glycerol 3-phosphate + Phosphatidylglycerol (didodecanoyl, n-C12:0) | periplasm | - | - | -
Phosphatidate phosphatase (periplasmic, n-C12:0) | H2O + 1,2-didodecanoyl-sn-glycerol 3-phosphate -> 1,2-Diacyl-sn-glycerol (didodecanoyl, n-C12:0) + Phosphate | periplasm | - | - | -
Phospholipase A1 (phosphatidate, n-C12:0) (periplasm) | H2O + 1,2-didodecanoyl-sn-glycerol 3-phosphate -> 2-dodecanoyl-sn-glycerol 3-phosphate + Dodecanoate (n-C12:0) | periplasm | 3.1.1.32 | - | -
Cardiolipin synthase (periplasmic, n-C14:0) | 2 Phosphatidylglycerol (ditetradecanoyl, n-C14:0) <-> Cardiolipin (tetratetradecanoyl, n-C14:0) + Glycerol | periplasm | - | WP_041247306.1 or WP_041247609.1 | -
Cardiolipin hydrolase (periplasm, n-C14:0) | Cardiolipin (tetratetradecanoyl, n-C14:0) + H2O -> H+ + 1,2-ditetradecanoyl-sn-glycerol 3-phosphate + Phosphatidylglycerol (ditetradecanoyl, n-C14:0) | periplasm | - | - | -
Phosphatidate phosphatase (periplasmic, n-C14:0) | H2O + 1,2-ditetradecanoyl-sn-glycerol 3-phosphate -> 1,2-Diacyl-sn-glycerol (ditetradecanoyl, n-C14:0) + Phosphate | periplasm | - | - | -
Cardiolipin synthase (periplasmic, n-C14:1) | 2 Phosphatidylglycerol (ditetradec-7-enoyl, n-C14:1) <-> Cardiolipin (tetratetradec-7-enoyl, n-C14:1) + Glycerol | periplasm | - | WP_041247306.1 or WP_041247609.1 | -
Cardiolipin hydrolase (periplasm, n-C14:1) | Cardiolipin (tetratetradec-7-enoyl, n-C14:1) + H2O -> H+ + 1,2-ditetradec-7-enoyl-sn-glycerol 3-phosphate + Phosphatidylglycerol (ditetradec-7-enoyl, n-C14:1) | periplasm | - | - | -
Phosphatidate phosphatase (periplasmic, n-C14:1) | H2O + 1,2-ditetradec-7-enoyl-sn-glycerol 3-phosphate -> 1,2-Diacyl-sn-glycerol (ditetradec-7-enoyl, n-C14:1) + Phosphate | periplasm | - | - | -
Cardiolipin synthase (periplasmic, n-C16:0) | 2 Phosphatidylglycerol (dihexadecanoyl, n-C16:0) <-> Cardiolipin (tetrahexadecanoyl, n-C16:0) + Glycerol | periplasm | - | WP_041247306.1 or WP_041247609.1 | -
Cardiolipin hydrolase (periplasm, n-C16:0) | Cardiolipin (tetrahexadecanoyl, n-C16:0) + H2O -> H+ + 1,2-dihexadecanoyl-sn-glycerol 3-phosphate + Phosphatidylglycerol (dihexadecanoyl, n-C16:0) | periplasm | - | - | -
Phosphatidate phosphatase (periplasmic, n-C16:0) | H2O + 1,2-dihexadecanoyl-sn-glycerol 3-phosphate -> 1,2-Diacyl-sn-glycerol (dihexadecanoyl, n-C16:0) + Phosphate | periplasm | 3.1.3.4 | - | -
Cardiolipin synthase (periplasmic, n-C16:1) | 2 Phosphatidylglycerol (dihexadec-9-enoyl, n-C16:1) <-> Cardiolipin (tetrahexadec-9-enoyl, n-C16:1) + Glycerol | periplasm | - | WP_041247306.1 or WP_041247609.1 | -
Cardiolipin hydrolase (periplasm, n-C16:1) | Cardiolipin (tetrahexadec-9-enoyl, n-C16:1) + H2O -> H+ + 1,2-dihexadec-9-enoyl-sn-glycerol 3-phosphate + Phosphatidylglycerol (dihexadec-9-enoyl, n-C16:1) | periplasm | - | - | -
Phosphatidate phosphatase (periplasmic, n-C16:1) | H2O + 1,2-dihexadec-9-enoyl-sn-glycerol 3-phosphate -> 1,2-Diacyl-sn-glycerol (dihexadec-9-enoyl, n-C16:1) + Phosphate | periplasm | - | - | -
Phospholipase A1 (phosphatidate, n-C16:1) (periplasm) | H2O + 1,2-dihexadec-9-enoyl-sn-glycerol 3-phosphate -> 2-hexadec-9-enoyl-sn-glycerol 3-phosphate + Hexadecenoate (n-C16:1) | periplasm | - | - | -
Cardiolipin synthase (periplasmic, n-C18:0) | 2 Phosphatidylglycerol (dioctadecanoyl, n-C18:0) <-> Cardiolipin (tetraoctadecanoyl, n-C18:0) + Glycerol | periplasm | - | WP_041247306.1 or WP_041247609.1 | -
Cardiolipin hydrolase (periplasm, n-C18:0) | Cardiolipin (tetraoctadecanoyl, n-C18:0) + H2O -> H+ + 1,2-dioctadecanoyl-sn-glycerol 3-phosphate + Phosphatidylglycerol (dioctadecanoyl, n-C18:0) | periplasm | - | - | -
Phosphatidate phosphatase (periplasmic, n-C18:0) | H2O + 1,2-dioctadecanoyl-sn-glycerol 3-phosphate -> 1,2-Diacyl-sn-glycerol (dioctadecanoyl, n-C18:0) + Phosphate | periplasm | - | - | -
Cardiolipin synthase (periplasmic, n-C18:1) | 2 Phosphatidylglycerol (dioctadec-11-enoyl, n-C18:1) <-> Cardiolipin (tetraoctadec-11-enoyl, n-C18:1) + Glycerol | periplasm | - | WP_041247306.1 or WP_041247609.1 | -
Cardiolipin hydrolase (periplasm, n-C18:1) | Cardiolipin (tetraoctadec-11-enoyl, n-C18:1) + H2O -> H+ + 1,2-dioctadec-11-enoyl-sn-glycerol 3-phosphate + Phosphatidylglycerol (dioctadec-11-enoyl, n-C18:1) | periplasm | - | - | -
Phosphatidate phosphatase (periplasmic, n-C18:1) | H2O + 1,2-dioctadec-11-enoyl-sn-glycerol 3-phosphate -> 1,2-Diacyl-sn-glycerol (dioctadec-11-enoyl, n-C18:1) + Phosphate | periplasm | - | - | -
Phosphatidylglycerol phosphate phosphatase (periplasm, n-C14:0) | H2O + Phosphatidylglycerophosphate (ditetradecanoyl, n-C14:0) -> Phosphatidylglycerol (ditetradecanoyl, n-C14:0) + Phosphate | periplasm | - | WP_014104730.1 | -
Phosphatidylglycerol phosphate phosphatase (periplasm, n-C14:1) | H2O + Phosphatidylglycerophosphate (ditetradec-7-enoyl, n-C14:1) -> Phosphatidylglycerol (ditetradec-7-enoyl, n-C14:1) + Phosphate | periplasm | - | WP_014104730.1 | -
Phosphatidylglycerol phosphate phosphatase (periplasm, n-C16:0) | H2O + Phosphatidylglycerophosphate (dihexadecanoyl, n-C16:0) -> Phosphatidylglycerol (dihexadecanoyl, n-C16:0) + Phosphate | periplasm | 3.1.3.27 | WP_014104730.1 | -
Phosphatidylglycerol phosphate phosphatase (periplasm, n-C16:1) | H2O + Phosphatidylglycerophosphate (dihexadec-9-enoyl, n-C16:1) -> Phosphatidylglycerol (dihexadec-9-enoyl, n-C16:1) + Phosphate | periplasm | 3.1.3.27 | WP_014104730.1 | -
Phosphatidylglycerol phosphate phosphatase (periplasm, n-C18:0) | H2O + Phosphatidylglycerophosphate (dioctadecanoyl, n-C18:0) -> Phosphatidylglycerol (dioctadecanoyl, n-C18:0) + Phosphate | periplasm | 3.1.3.27 | WP_014104730.1 | -
Phosphatidylglycerol phosphate phosphatase (periplasm, n-C18:1) | H2O + Phosphatidylglycerophosphate (dioctadec-11-enoyl, n-C18:1) -> Phosphatidylglycerol (dioctadec-11-enoyl, n-C18:1) + Phosphate | periplasm | 3.1.3.27 | WP_014104730.1 | -
Phospholipase A1 (phosphatidylethanolamine, n-C14:0) (periplasm) | H2O + Phosphatidylethanolamine (ditetradecanoyl, n-C14:0) -> 2-Acyl-sn-glycero-3-phosphoethanolamine (n-C14:0) + H+ + Tetradecanoate (n-C14:0) | periplasm | - | - | -
Phospholipase A1 (phosphatidylethanolamine, n-C14:1) (periplasm) | H2O + Phosphatidylethanolamine (ditetradec-7-enoyl, n-C14:1) -> 2-Acyl-sn-glycero-3-phosphoethanolamine (n-C14:1) + H+ + Tetradecenoate (n-C14:1) | periplasm | - | - | -
Phospholipase A1 (phosphatidylethanolamine, n-C16:0) (periplasm) | H2O + Phosphatidylethanolamine (dihexadecanoyl, n-C16:0) -> 2-Acyl-sn-glycero-3-phosphoethanolamine (n-C16:0) + H+ + Hexadecanoate (n-C16:0) | periplasm | 3.1.1.32 | - | -
Phospholipase A1 (phosphatidylethanolamine, n-C18:0) (periplasm) | H2O + Phosphatidylethanolamine (dioctadecanoyl, n-C18:0) -> 2-Acyl-sn-glycero-3-phosphoethanolamine (n-C18:0) + H+ + Octadecanoate (n-C18:0) | periplasm | 3.1.1.32 | - | -
Phospholipase A2 (phosphatidylethanolamine, n-C18:1) (periplasm) | H2O + Phosphatidylethanolamine (dioctadec-11-enoyl, n-C18:1) -> 1-Acyl-sn-glycero-3-phosphoethanolamine (n-C18:1) + H+ + Octadecenoate (n-C18:1) | periplasm | - | - | -
Lysophospholipase L1 (2-acylglycerophosphoethanolamine, n-C18:1) (periplasm) | 1-Acyl-sn-glycero-3-phosphoethanolamine (n-C18:1) + H2O -> Sn-Glycero-3-phosphoethanolamine + H+ + Octadecenoate (n-C18:1) | periplasm | - | - | -
Sulfite reductase | 5 H+ + 3 Nicotinamide adenine dinucleotide - reduced + Sulfite -> 3 H2O + Hydrogen sulfide + 3 Nicotinamide adenine dinucleotide | cytosol | - | - | -

Genes: WP_014104883.1, WP_003618476.1, WP_014104942.1, WP_014105400.1, WP_014105205.1, WP_014104178.1, WP_041247306.1, WP_041247609.1, WP_014104255.1, WP_014106486.1, WP_041247893.1, WP_014105550.1, WP_014105598.1, WP_081477870.1, WP_014104730.1, WP_014104678.1, WP_014104946.1, WP_041247638.1